GABA shunt II

Organism: Panicum virgatum
Source: SwitchgrassCyc enzyme list, placed on PMN pathways by enzyme name (computationally predicted pathway/genome database)
The source copy stores no step order; order and directions below are inferred from shared metabolites.

Reaction steps:
1. L-glutamate + H+ => 4-aminobutanoate + CO2 (EC 4.1.1.15; GLUTDECARBOX-RXN)
   enzyme: glutamate decarboxylase A, encoded by Pavir.9NG128319, Pavir.7KG177700, Pavir.7KG177000, Pavir.6NG249400, Pavir.9KG029355, Pavir.9KG530300, Pavir.6KG298800, Pavir.7NG186604, Pavir.7NG186808, Pavir.9NG845900, Pavir.2NG531003
[4-aminobutanoate degradation I]
2. 4-aminobutanoate + 2-oxoglutarate => succinate semialdehyde + L-glutamate (EC 2.6.1.19; GABATRANSAM-RXN)
   enzyme: 4-aminobutyrate aminotransferase, encoded by Pavir.7KG339500, Pavir.6NG096800, Pavir.6KG103700, Pavir.7NG347225, Pavir.7NG402425
3. succinate semialdehyde + H2O + NAD+ => succinate + NADH + 2 H+ (EC 1.2.1.24; SUCCINATE-SEMIALDEHYDE-DEHYDROGENASE-RXN)
   enzyme: succinate semialdehyde dehydrogenase (NAD+), encoded by Pavir.1NG067900, Pavir.1NG301100, Pavir.1KG076954
4. 2 L-glutamate + 2 oxidized ferredoxin [iron-sulfur] cluster <=> 2-oxoglutarate + L-glutamine + 2 reduced ferredoxin [iron-sulfur] cluster + 2 H+ (EC 1.4.7.1; GLUTAMATE-SYNTHASE-FERREDOXIN-RXN)
   enzyme: glutamate dehydrogenase (ferredoxin), encoded by Pavir.2KG578600, Pavir.2NG619300

Genes (21): Pavir.9NG128319, Pavir.7KG177700, Pavir.7KG177000, Pavir.6NG249400, Pavir.9KG029355, Pavir.9KG530300, Pavir.6KG298800, Pavir.7NG186604, Pavir.7NG186808, Pavir.9NG845900, Pavir.2NG531003, Pavir.7KG339500, Pavir.6NG096800, Pavir.6KG103700, Pavir.7NG347225, Pavir.7NG402425, Pavir.1NG067900, Pavir.1NG301100, Pavir.1KG076954, Pavir.2KG578600, Pavir.2NG619300

Identifier: PWY-8346
Pathway class: 4-Aminobutanoate Degradation; L-glutamate Degradation
Sub-pathways: 4-aminobutanoate degradation I
Expected taxonomic range: Viridiplantae; Cyanobacteriota
